L-valine degradation in Auxenochlorella protothecoides

Class: Amino-acid degradation. Proteins placed by automatic annotation (unreviewed entries).

Member: 3-hydroxyisobutyrate dehydrogenase (EC 1.1.1.31). Genes: F751_4388 (A0A087SCQ2)
  3-hydroxy-2-methylpropanoate + NAD(+) = 2-methyl-3-oxopropanoate + NADH + H(+) [RHEA:17681]
